# Protein modification > targeting peptide maturation > endomembrane system > gamma secretase complex > catalytic component PS

Organism: Prasinoderma coloniale
Source: MapMan bin assignment (PLAZA 5.0)

Genes assigned to this bin (1):
- PRCOL_00003522

Identifier: 18.11.1.5.1
Parent bin: Protein modification > targeting peptide maturation > endomembrane system > gamma secretase complex
